# Mycolic acid biosynthesis - Deinococcus rubellus
KEGG pathway drb00074
Organism: Deinococcus rubellus (Prokaryotes > Bacteria > Deinococcota > Deinococcus)
Derived from the reference map by orthology, which does not show that the pathway is active here.
Class: Metabolism > Lipid metabolism

[Reactions]
  Malonyl-CoA + Acyl-carrier protein => Malonyl-[acyl-carrier protein]. Malonyl-CoA + Acyl-carrier protein <=> CoA + Malonyl-[acyl-carrier protein] (R01626, EC 2.3.1.39). Catalysed by [acyl-carrier-protein] S-malonyltransferase: fabD (N0D28_06060).
  Apo-[acyl-carrier protein] => Acyl-carrier protein. CoA + Apo-[acyl-carrier protein] <=> Adenosine 3',5'-bisphosphate + Acyl-carrier protein (R01625, EC 2.7.8.7). Catalysed by holo-[acyl-carrier protein] synthase: N0D28_14770.

[Other genes on the map]
  acpP (N0D28_06075): acyl carrier protein [K02078]
  N0D28_00915: acyl-ACP desaturase [K03921; EC 1.14.19.2, 1.14.19.11, 1.14.19.26]
